Cofactor and Prosthetic Group Biosynthesis in Arachidicoccus rhizosphaerae Vu 144
Subsystem of EMBL GEMs Arachidicoccus rhizosphaerae Vu 144, a genome-scale metabolic model of Arachidicoccus rhizosphaerae Vu 144. It holds 112 reactions and 90 genes.
The model file names no subsystems; reactions are grouped by the subsystem or pathway that their identifiers have in BiGG, VMH, KEGG or MetaCyc, so a group may be only a fragment of its pathway.

- Chorismate + L-Glutamine → 4-amino-4-deoxychorismate + L-Glutamate in the cytosol. 4-amino-4-deoxychorismate synthase (EC 2.6.1.85), encoded by WP_091394022.1 and WP_091398736.1.
- 4-amino-4-deoxychorismate → 4-Aminobenzoate + H+ + Pyruvate in the cytosol. 4-aminobenzoate synthase (EC 4.1.3.38), encoded by WP_091401410.1.
- 4-Aminobenzoate + 6-hydroxymethyl-dihydropterin pyrophosphate → Dihydropteroate + Diphosphate in the cytosol. Dihydropteroate synthase (EC 2.5.1.15), encoded by WP_091392370.1.
- ATP + Dihydropteroate + L-Glutamate → ADP + 7,8-Dihydrofolate + H+ + Phosphate in the cytosol. Dihydrofolate synthase (EC 6.3.2.17), encoded by WP_091392370.1 or WP_091392814.1.
- 7,8-Dihydrofolate + H+ + NADPH ⇌ NADP+ + 5,6,7,8-Tetrahydrofolate in the cytosol. Dihydrofolate reductase (EC 1.5.1.3), encoded by WP_091400369.1.
- Glyceraldehyde 3-phosphate + H+ + Pyruvate → CO2 + 1-deoxy-D-xylulose 5-phosphate in the cytosol. 1-deoxy-D-xylulose 5-phosphate synthase (EC 2.2.1.7), encoded by WP_091392608.1.
- 1-deoxy-D-xylulose 5-phosphate + H+ + NADPH → 2-C-methyl-D-erythritol 4-phosphate + NADP+ in the cytosol. 1-deoxy-D-xylulose reductoisomerase (EC 1.1.1.267), encoded by WP_091400669.1.
- 2-C-methyl-D-erythritol 4-phosphate + CTP + H+ → 4-(cytidine 5'-diphospho)-2-C-methyl-D-erythritol + Diphosphate in the cytosol. 2-C-methyl-D-erythritol 4-phosphate cytidylyltransferase (EC 2.7.7.60), encoded by WP_091397971.1.
- 4-(cytidine 5'-diphospho)-2-C-methyl-D-erythritol + ATP → 2-phospho-4-(cytidine 5'-diphospho)-2-C-methyl-D-erythritol + ADP + H+ in the cytosol. 4-(cytidine 5'-diphospho)-2-C-methyl-D-erythritol kinase (EC 2.7.1.148), encoded by WP_091399467.1.
- 2-phospho-4-(cytidine 5'-diphospho)-2-C-methyl-D-erythritol → 2-C-methyl-D-erythritol 2,4-cyclodiphosphate + CMP in the cytosol. 2-C-methyl-D-erythritol 2,4-cyclodiphosphate synthase (EC 4.6.1.12), encoded by WP_091399951.1.
- 1-deoxy-D-xylulose 5-phosphate + NAD+ + O-Phospho-4-hydroxy-L-threonine → CO2 + H+ + 2 H2O + NADH + Pyridoxine 5'-phosphate + Phosphate in the cytosol. Pyridoxine 5'-phosphate synthase, encoded by WP_091401432.1 or (WP_091400743.1 and WP_091401432.1).
- O2 + Pyridoxine 5'-phosphate → Hydrogen peroxide + Pyridoxal 5'-phosphate in the cytosol. Pyridoxine 5'-phosphate oxidase (EC 1.4.3.5), encoded by WP_091394369.1.
- D-Alanine + Pyridoxal 5'-phosphate → Pyridoxamine 5'-phosphate + Pyruvate in the cytosol. D-alanine transaminase, encoded by WP_091398758.1.
- H2O + Pyridoxamine 5'-phosphate → Phosphate + Pyridoxamine in the cytosol. Hypothetical enyme (EC 3.1.3.74), no gene assigned.
- H2O + O2 + Pyridoxamine 5'-phosphate → Hydrogen peroxide + Ammonium + Pyridoxal 5'-phosphate in the cytosol. Pyridoxamine 5'-phosphate oxidase (EC 1.4.3.5), encoded by WP_091394369.1.
- L-Alanine + Pyridoxal 5'-phosphate → Pyridoxamine 5'-phosphate + Pyruvate in the cytosol. Alanine transaminase, encoded by WP_091398758.1.
- ATP + L-Cysteine + 1-deoxy-D-xylulose 5-phosphate + L-Tyrosine → 4-Methyl-5-(2-phosphoethyl)-thiazole + L-Alanine + AMP + CO2 + H+ + H2O + Diphosphate + 4-Hydroxy-benzyl alcohol in the cytosol. Thiazole phosphate synthesis, encoded by WP_091397354.1.
- 2-Methyl-4-amino-5-hydroxymethylpyrimidine diphosphate + 4-Methyl-5-(2-phosphoethyl)-thiazole + H+ → Diphosphate + Thiamin monophosphate in the cytosol. Thiamine-phosphate diphosphorylase (EC 2.5.1.3), encoded by WP_091397277.1.
- ATP + Thiamin monophosphate → ADP + Thiamine diphosphate in the cytosol. Thiamine-phosphate kinase (EC 2.7.4.16), encoded by WP_091395487.1.
- ATP + Dehydroglycine + 1-deoxy-D-xylulose 5-phosphate + H+ + IscS with bound sulfur + NADPH → 4-Methyl-5-(2-phosphoethyl)-thiazole + AMP + CO2 + 2 H2O + IscS sulfur acceptor protein + NADP+ + Diphosphate in the cytosol. Thiazole phosphate synthesis, no gene assigned.
- L-Cysteine + IscS sulfur acceptor protein → L-Alanine + IscS with bound sulfur in the cytosol. ISC Cysteine desulfuration, encoded by WP_091392933.1 or WP_091400456.1.
- ATP + L-Glutamate + TRNA (Glu) → AMP + L-Glutamyl-tRNA(Glu) + Diphosphate in the cytosol. Glutamyl-tRNA synthetase (EC 6.1.1.24), encoded by WP_091396216.1.
- L-Glutamyl-tRNA(Glu) + H+ + NADPH → L-Glutamate 1-semialdehyde + NADP+ + TRNA (Glu) in the cytosol. Glutamyl-tRNA reductase (EC 1.2.1.70), encoded by WP_091392289.1.
- L-Glutamate 1-semialdehyde ⇌ 5-Amino-4-oxopentanoate in the cytosol. Glutamate-1-semialdehyde aminotransferase (EC 5.4.3.8), encoded by WP_091392234.1.
- 2 5-Amino-4-oxopentanoate → H+ + 2 H2O + Porphobilinogen in the cytosol. Porphobilinogen synthase (EC 4.2.1.24), encoded by WP_091392283.1.
- H2O + 4 Porphobilinogen → Hydroxymethylbilane + 4 Ammonium in the cytosol. Hydroxymethylbilane synthase (EC 4.3.1.8), encoded by WP_091392287.1.
- Hydroxymethylbilane → H2O + Uroporphyrinogen III in the cytosol. Uroporphyrinogen-III synthase (EC 4.2.1.75), encoded by WP_091393467.1.
- 2 S-Adenosyl-L-methionine + Uroporphyrinogen III → 2 S-Adenosyl-L-homocysteine + Dihydrosirohydrochlorin + H+ in the cytosol. Uroporphyrinogen methyltransferase (EC 2.1.1.107), encoded by WP_091393467.1 or WP_091398678.1.
- Dihydrosirohydrochlorin + NAD+ → H+ + NADH + Sirohydrochlorin in the cytosol. Sirohydrochlorin dehydrogenase (NAD) (EC 1.3.1.76), encoded by WP_091398678.1.
- Fe2+ + Sirohydrochlorin → 3 H+ + Siroheme in the cytosol. Sirohydrochlorin ferrochelatase (EC 4.99.1.4), encoded by WP_091398678.1.
- 4 H+ + Uroporphyrinogen III → 4 CO2 + Coproporphyrinogen III in the cytosol. Uroporphyrinogen decarboxylase (uroporphyrinogen III) (EC 4.1.1.37), encoded by WP_091392744.1.
- Coproporphyrinogen III + 2 H+ + O2 → 2 CO2 + 2 H2O + Protoporphyrinogen IX in the cytosol. Coproporphyrinogen oxidase (O2 required) (EC 1.3.3.3), encoded by WP_091392742.1 or WP_091392870.1.
- 1.5 O2 + Protoporphyrinogen IX → 3 H2O + Protoporphyrin in the cytosol. Protoporphyrinogen oxidase (aerobic) (EC 1.3.3.4), encoded by WP_091400630.1 or WP_091401093.1.
- Fe2+ + Protoporphyrin → 2 H+ + Protoheme in the cytosol. Ferrochelatase (EC 4.99.1.1), encoded by WP_091400629.1.
- 2 S-Adenosyl-L-methionine + Coproporphyrinogen III → 2 CO2 + 2 5'-Deoxyadenosine + 2 L-Methionine + Protoporphyrinogen IX in the cytosol. Oxygen Independent coproporphyrinogen-III oxidase (EC 1.3.99.22), encoded by WP_091392175.1.
- 5'-Deoxyadenosine + H2O → 5'-deoxyribose + Adenine in the cytosol. 5'-deoxyadenosine nuclosidase, no gene assigned.
- L-Glutamate + 2-Oxo-3-hydroxy-4-phosphobutanoate ⇌ 2-Oxoglutarate + O-Phospho-4-hydroxy-L-threonine in the cytosol. O-Phospho-4-hydroxy-L-threonine:2-oxoglutarate aminotransferase (EC 2.6.1.52), encoded by WP_091398046.1.
- H2O + O-Phospho-4-hydroxy-L-threonine → 4-Hydroxy-L-threonine + Phosphate in the cytosol. 4-Hydroxy-L-threonine synthase (EC 4.2.3.1), encoded by WP_091400622.1.
- 4-Hydroxy-L-threonine + ATP → ADP + H+ + O-Phospho-4-hydroxy-L-threonine in the cytosol. 4-Hydroxy-L-threonine kinase (EC 2.7.1), no gene assigned.
- 2-Demethylmenaquinone 8 + S-Adenosyl-L-methionine → S-Adenosyl-L-homocysteine + H+ + Menaquinone 8 in the cytosol. S-adenosylmethione:2-demethylmenaquinone methyltransferase, encoded by WP_091394303.1.
- L-Aspartate + Menaquinone 8 → H+ + Iminoaspartate + Menaquinol 8 in the cytosol. L-aspartate oxidase, encoded by WP_091394451.1.
- Dihydroxyacetone phosphate + Iminoaspartate → 2 H2O + Phosphate + Quinolinate in the cytosol. Quinolinate synthase (EC 2.5.1.72), encoded by WP_091392224.1.
- 2 H+ + 5-Phospho-alpha-D-ribose 1-diphosphate + Quinolinate → CO2 + Nicotinate D-ribonucleotide + Diphosphate in the cytosol. Nicotinate-nucleotide diphosphorylase (carboxylating) (EC 2.4.2.19), encoded by WP_091400570.1.
- 5-amino-1-(5-phospho-D-ribosyl)imidazole + H2O → 4-Amino-2-methyl-5-phosphomethylpyrimidine + 2 Formate + 4 H+ in the cytosol. 4-amino-2-methyl-5-phosphomethylpyrimidine synthetase, encoded by WP_091397269.1.
- 4-Amino-2-methyl-5-phosphomethylpyrimidine + ATP → 2-Methyl-4-amino-5-hydroxymethylpyrimidine diphosphate + ADP in the cytosol. Phosphomethylpyrimidine kinase (EC 2.7.4.7), encoded by WP_091397275.1.
- 5-amino-1-(5-phospho-D-ribosyl)imidazole + H2O + NAD+ → 4-Amino-2-methyl-5-phosphomethylpyrimidine + 2 Formate + 3 H+ + NADH in the cytosol. 4-amino-2-methyl-5-phosphomethylpyrimidine synthetase, encoded by WP_091397269.1.
- L-Aspartate + H+ → Beta-Alanine + CO2 in the cytosol. Aspartate 1-decarboxylase (EC 4.1.1.15), encoded by WP_091391944.1 or WP_091396733.1 or WP_091400835.1.
- Beta-Alanine + ATP + (R)-Pantoate → AMP + H+ + (R)-Pantothenate + Diphosphate in the cytosol. Pantothenate synthase (EC 6.3.2.1), encoded by WP_091394944.1.
- ATP + (R)-Pantothenate → D-4'-Phosphopantothenate + ADP + H+ in the cytosol. Pantothenate kinase (EC 2.7.1.33), encoded by WP_091395074.1.
- L-Aspartate + Ubiquinone-8 → H+ + Iminoaspartate + Ubiquinol-8 in the cytosol. L-aspartate oxidase, encoded by WP_091394451.1.
- L-Aspartate + Fumarate → H+ + Iminoaspartate + Succinate in the cytosol. L-aspartate oxidase (EC 1.5.99), encoded by WP_091394451.1.
- L-Aspartate + O2 → H+ + Hydrogen peroxide + Iminoaspartate in the cytosol. L-aspartate oxidase (EC 1.4.3.16), encoded by WP_091394451.1.
- L-Cysteine + Dethiobiotin → L-Alanine + Biotin + 2 H+ in the cytosol. Biotin synthase (ala-L producing), encoded by WP_091397155.1.
- Dethiobiotin + 2 Sulfur ⇌ Biotin + Hydrogen sulfide in the cytosol. Biotin synthase (EC 2.8.1.6), no gene assigned.
- S-Adenosyl-L-methionine + Dethiobiotin + Sulfur → Biotin + 5'-Deoxyadenosine + H+ + L-Methionine in the cytosol. Biotin synthase (EC 2.8.1.6), encoded by WP_091397155.1.
- D-Ribulose 5-phosphate → 3,4-dihydroxy-2-butanone 4-phosphate + Formate + H+ in the cytosol. 3,4-Dihydroxy-2-butanone-4-phosphate synthase (EC 4.1.99.12), encoded by WP_091397308.1.
- 4-(1-D-Ribitylamino)-5-aminouracil + 3,4-dihydroxy-2-butanone 4-phosphate → 6,7-Dimethyl-8-(1-D-ribityl)lumazine + 2 H2O + Phosphate in the cytosol. Riboflavin synthase (EC 2.5.1.78), encoded by WP_091397427.1 or (WP_091397427.1 and WP_091397541.1).
- 2 6,7-Dimethyl-8-(1-D-ribityl)lumazine → 4-(1-D-Ribitylamino)-5-aminouracil + Riboflavin in the cytosol. Riboflavin synthase (EC 2.5.1.9), encoded by WP_091397427.1 or WP_091397541.1 or (WP_091397427.1 and WP_091397541.1).
- H+ + NADPH + Riboflavin → NADP+ + Reduced riboflavin in the cytosol. Flavin reductase (EC 1.5.1.41), encoded by WP_091401479.1 or (WP_091398680.1 and WP_091398682.1).
- H+ + NADH + Riboflavin → NAD+ + Reduced riboflavin in the cytosol. Flavin reductase (NAD) (EC 1.5.1.41), encoded by WP_091401479.1.
- ATP + Riboflavin → ADP + FMN + H+ in the cytosol. Riboflavin kinase (EC 2.7.1.26), encoded by WP_091394930.1.
- ATP + FMN + H+ → FAD + Diphosphate in the cytosol. FMN adenylyltransferase (EC 2.7.7.2), encoded by WP_091394930.1.
- FMN + H+ + NADH → Reduced FMN + NAD+ in the cytosol. FMN reductase (EC 1.5.1.42), encoded by WP_091394886.1 or WP_091396450.1.
- FMN + H+ + NADPH → Reduced FMN + NADP+ in the cytosol. FMN reductase (EC 1.5.1.39), encoded by WP_091396450.1 or (WP_091398680.1 and WP_091398682.1).
- H+ + 1-hydroxy-2-methyl-2-(E)-butenyl 4-diphosphate + NADH → Dimethylallyl diphosphate + H2O + NAD+ in the cytosol. 1-hydroxy-2-methyl-2-(E)-butenyl 4-diphosphate reductase (dmpp) (EC 1.17.1.2), encoded by WP_091393497.1.
- Dimethylallyl diphosphate + Isopentenyl diphosphate → Geranyl diphosphate + Diphosphate in the cytosol. Dimethylallyltranstransferase (EC 2.5.1.1), encoded by WP_091393324.1 or WP_091398149.1.
- Geranyl diphosphate + Isopentenyl diphosphate → Farnesyl diphosphate + Diphosphate in the cytosol. Geranyltranstransferase (EC 2.5.1.10), encoded by WP_091393324.1 or WP_091398149.1.
- Farnesyl diphosphate + 5 Isopentenyl diphosphate → All-trans-Octaprenyl diphosphate + 5 Diphosphate in the cytosol. Octaprenyl pyrophosphate synthase (EC 2.5.1.90), encoded by WP_091398149.1.
- 1,4-Dihydroxy-2-naphthoate + H+ + All-trans-Octaprenyl diphosphate → 2-Demethylmenaquinol 8 + CO2 + Diphosphate in the cytosol. 1,4-dihydroxy-2-naphthoate octaprenyltransferase (EC 2.5.1.74), encoded by WP_091397765.1 and WP_091400609.1.
- 2-Demethylmenaquinol 8 + S-Adenosyl-L-methionine → S-Adenosyl-L-homocysteine + H+ + Menaquinol 8 in the cytosol. S-adenosylmethione:2-demthylmenaquinole methyltransferase (menaquinone 8) (EC 2.1.1.163), encoded by WP_091394303.1 or WP_091396580.1.
- Farnesyl diphosphate + 8 Isopentenyl diphosphate → 8 Diphosphate + Undecaprenyl diphosphate in the cytosol. Undecaprenyl diphosphate synthase (EC 2.5.1, 2.5.1.31, 2.5.1.), encoded by WP_091400907.1.
- D-Erythrose 4-phosphate + H2O + NAD+ ⇌ 4-Phospho-D-erythronate + 2 H+ + NADH in the cytosol. Erythrose 4-phosphate dehydrogenase (EC 1.2.1.72), no gene assigned.
- 4-Phospho-D-erythronate + NAD+ ⇌ H+ + NADH + 2-Oxo-3-hydroxy-4-phosphobutanoate in the cytosol. Erythronate 4-phosphate (4per) dehydrogenase (EC 1.1.1.290), encoded by WP_091392083.1.
- FAD + H+ + NADPH → FADH2 + NADP+ in the cytosol. FAD reductase (EC 1.5.1.45), encoded by WP_091398680.1 and WP_091398682.1.
- ATP + GDP → AMP + H+ + Guanosine 3',5'-bis(diphosphate) in the cytosol. GDP diphosphokinase (EC 2.7.6.5), encoded by WP_091395240.1.
- H2O + Guanosine 3',5'-bis(diphosphate) → GDP + Diphosphate in the cytosol. Guanosine-3',5'-bis(diphosphate) 3'-diphosphatase (EC 3.1.7.2), encoded by WP_091397746.1.
- Reduced glutathione + H2O → Cys-Gly + L-Glutamate in the periplasm. Glutathione hydralase (periplasmic) (EC 3.4.19, 3.4.19.13), encoded by WP_091394857.1.
- GTP + H2O → 2-Amino-4-hydroxy-6-(erythro-1,2,3-trihydroxypropyl)dihydropteridine triphosphate + Formate + H+ in the cytosol. GTP cyclohydrolase I (EC 3.5.4.16), encoded by WP_091392310.1.
- 2-Amino-4-hydroxy-6-(erythro-1,2,3-trihydroxypropyl)dihydropteridine triphosphate + H2O → Dihydroneopterin monophosphate + H+ + Diphosphate in the cytosol. Dihydroneopterin triphosphate pyrophosphatase (EC 3.6.1.67), encoded by WP_091394175.1 or WP_091395318.1.
- Dihydroneopterin monophosphate + H2O → Dihydroneopterin + Phosphate in the cytosol. Dihydroneopterin monophosphate dephosphorylase (EC 3.6.1.-), encoded by WP_091395318.1.
- Dihydroneopterin ⇌ 6-hydroxymethyl dihydropterin + Glycolaldehyde in the cytosol. Dihydroneopterin aldolase reversible (EC 4.1.2.25), encoded by WP_091394464.1.
- 6-hydroxymethyl dihydropterin + ATP → 6-hydroxymethyl-dihydropterin pyrophosphate + AMP + H+ in the cytosol. 6-hydroxymethyl-dihydropterin pyrophosphokinase (EC 2.7.6.3), no gene assigned.
- GTP + 3 H2O → 2,5-Diamino-6-(ribosylamino)-4-(3H)-pyrimidinone 5'-phosphate + Formate + 2 H+ + Diphosphate in the cytosol. GTP cyclohydrolase II (25drapp) (EC 3.5.4.25), encoded by WP_091397308.1.
- 2,5-Diamino-6-(ribosylamino)-4-(3H)-pyrimidinone 5'-phosphate + H+ + H2O → 5-Amino-6-(5'-phosphoribosylamino)uracil + Ammonium in the cytosol. Diaminohydroxyphosphoribosylaminopryrimidine deaminase (25drapp) (EC 3.5.4.26), encoded by WP_091393610.1.
- 5-Amino-6-(5'-phosphoribosylamino)uracil + H+ + NADPH → 5-Amino-6-(5'-phosphoribitylamino)uracil + NADP+ in the cytosol. 5-amino-6-(5-phosphoribosylamino)uracil reductase (EC 1.1.1.193), encoded by WP_091393610.1.
- 5-Amino-6-(5'-phosphoribitylamino)uracil + H2O → 4-(1-D-Ribitylamino)-5-aminouracil + Phosphate in the cytosol. Pyrimidine phosphatase (EC 3.1.3.-), no gene assigned.
- ATP + GTP → AMP + Guanosine 3'-diphosphate 5'-triphosphate + H+ in the cytosol. GTP diphosphokinase (EC 2.7.6.5), encoded by WP_091395240.1.
- Guanosine 3'-diphosphate 5'-triphosphate + H2O → GTP + Diphosphate in the cytosol. Guanosine 3'-diphosphate 5'-triphosphate 3'-diphosphatase (EC 3.1.7.2), encoded by WP_091397746.1.
- H+ + 1-hydroxy-2-methyl-2-(E)-butenyl 4-diphosphate + NADH → H2O + Isopentenyl diphosphate + NAD+ in the cytosol. 1-hydroxy-2-methyl-2-(E)-butenyl 4-diphosphate reductase (ipdp) (EC 1.17.1.2), encoded by WP_091393497.1.
- H+ + Octanoyl-ACP (n-C8:0ACP) → Acyl carrier protein + Octanoate (protein bound) in the cytosol. Lipoyl(octanoyl) transferase, encoded by WP_091396198.1.
- [4Fe-4S] iron-sulfur cluster + 2 S-Adenosyl-L-methionine + H+ + NAD+ + Octanoate (protein bound) → [2Fe-2S] iron-sulfur cluster + 2 5'-Deoxyadenosine + 2 Fe2+ + Lipoate (protein bound) + 2 L-Methionine + NADH in the cytosol. Lipoate synthase, encoded by WP_091399634.1.
- [2Fe-2S] iron-sulfur cluster + S-Adenosyl-L-methionine + Dethiobiotin → [2Fe-1S] desulfurated iron-sulfur cluster + Biotin + 5'-Deoxyadenosine + H+ + L-Methionine in the cytosol. Biotin synthase, encoded by WP_091397155.1.
- [2Fe-1S] desulfurated iron-sulfur cluster + ATP + H2O + SufBCD scaffold complex + SufSE with bound sulfur → ADP + 5 H+ + Phosphate + SufBCD with bound [2Fe-2S] cluster + SufSE sulfur acceptor complex in the cytosol. SUF [2Fe-2S] regeneration, encoded by WP_091396799.1 and WP_091396802.1 and WP_091396805.1 and WP_091396806.1 and WP_091396809.1.
- ATP + FADH2 + 2 Fe2+ + H2O + SufBCD with bound [2Fe-2S] cluster + 2 SufSE with bound sulfur → ADP + FAD + 7 H+ + Phosphate + SufBCD with two bound [2Fe-2S] clusters + 2 SufSE sulfur acceptor complex in the cytosol. SUF [2Fe-2S] Synthesis II, no gene assigned.
- FADH2 + 2 H+ + SufBCD with two bound [2Fe-2S] clusters → FAD + SufBCD with bound [4Fe-4S] cluster in the cytosol. SUF [4Fe-4S] Reduction, encoded by WP_091396799.1 and WP_091396802.1 and WP_091396805.1.
- 4 H+ + SufBCD with bound [4Fe-4S] cluster → [4Fe-4S] iron-sulfur cluster + SufBCD scaffold complex in the cytosol. SUF [4Fe-4S] Transfer, no gene assigned.
- 2 [4Fe-4S] iron-sulfur cluster + 2 H+ + Hydrogen peroxide → 2 [3Fe-4S] damaged iron-sulfur cluster + 2 Fe3+ + 2 H2O in the cytosol. Iron-sulfur cluster damage (peroxide, spontaneous), spontaneous (no gene).
- [3Fe-4S] damaged iron-sulfur cluster + Fe2+ → [4Fe-4S] iron-sulfur cluster in the cytosol. Iron-sulfur cluster repair, encoded by WP_091399868.1.
- L-Cysteine + SufSE sulfur acceptor complex → L-Alanine + SufSE with bound sulfur in the cytosol. SUF Cysteine desulfuration, encoded by WP_091396806.1 and WP_091396809.1.
- 3-Methyl-2-oxobutanoate + H2O + 5,10-Methylenetetrahydrofolate → 2-Dehydropantoate + 5,6,7,8-Tetrahydrofolate in the cytosol. 3-methyl-2-oxobutanoate hydroxymethyltransferase (EC 2.1.2.11), encoded by WP_091394063.1.
- 2-Dehydropantoate + H+ + NADPH → NADP+ + (R)-Pantoate in the cytosol. 2-dehydropantoate 2-reductase (EC 1.1.1.169), no gene assigned.
- H2O + NAD+ → AMP + 2 H+ + NMN in the cytosol. NAD diphosphatase (EC 3.6.1.9), encoded by WP_091393271.1.
- ATP + H+ + NMN → NAD+ + Diphosphate in the cytosol. Nicotinamide-nucleotide adenylyltransferase (EC 2.7.7.18), encoded by WP_091392212.1 or WP_091396697.1.
- ATP + NAD+ → ADP + H+ + NADP+ in the cytosol. NAD kinase (EC 2.7.1.23), encoded by WP_091400910.1.
- ATP + Deamino-NAD+ + Ammonium → AMP + H+ + NAD+ + Diphosphate in the cytosol. NAD synthase (nh3) (EC 6.3.1.5), encoded by WP_091392111.1.
- H2O + NMN → Phosphate + N Ribosylnicotinamide C11H15N2O5 in the extracellular space. Nmn hydrolysis (EC 3.1.3.5), encoded by WP_091398682.1.
- N-((R)-4-Phosphopantothenoyl)-L-cysteine + H+ → CO2 + Pantetheine 4'-phosphate in the cytosol. Phosphopantothenoylcysteine decarboxylase (EC 4.1.1.36), encoded by WP_091394529.1.
- ATP + H+ + Pantetheine 4'-phosphate → Dephospho-CoA + Diphosphate in the cytosol. Pantetheine-phosphate adenylyltransferase (EC 2.7.7.3), encoded by WP_091393229.1.
- ATP + Dephospho-CoA → ADP + CoA + H+ in the cytosol. Dephospho-CoA kinase (EC 2.7.1.24), encoded by WP_091397491.1.
- ATP + Pyridoxal → ADP + H+ + Pyridoxal 5'-phosphate in the cytosol. Pyridoxal kinase (EC 2.7.1.35), no gene assigned.
- ATP + N Ribosylnicotinamide C11H15N2O5 → ADP + H+ + NMN in the cytosol. Ribosylnicotinamide kinase (EC 2.7.1.22), encoded by WP_091396697.1.
- S-Adenosyl-L-methionine + NADPH + L-Tyrosine → P-Cresol + 5'-Deoxyadenosine + Dehydroglycine + H+ + L-Methionine + NADP+ in the cytosol. Tyrosine lyase (EC 4.1.99.19), encoded by WP_091397354.1.

Genes: WP_091400622.1, WP_091401410.1, WP_091394022.1, WP_091398736.1, WP_091398758.1, WP_091394303.1, WP_091396580.1, WP_091397269.1, WP_091393610.1, WP_091391944.1, WP_091396733.1, WP_091400835.1, WP_091394451.1, WP_091397155.1, WP_091399467.1, WP_091392742.1, WP_091392870.1, WP_091392175.1, WP_091397308.1, WP_091400369.1, WP_091392370.1, WP_091392814.1, WP_091397765.1, WP_091400609.1, WP_091394464.1, WP_091393324.1, WP_091398149.1, WP_091393497.1, WP_091395318.1, WP_091394175.1, WP_091397491.1, WP_091400669.1, WP_091392608.1, WP_091398680.1, WP_091398682.1, WP_091400629.1, WP_091399868.1, WP_091401479.1, WP_091394930.1, WP_091394886.1, WP_091396450.1, WP_091392234.1, WP_091395240.1, WP_091397746.1, WP_091392289.1, WP_091396216.1, WP_091394857.1, WP_091392310.1, WP_091392287.1, WP_091392933.1, WP_091400456.1, WP_091396198.1, WP_091399634.1, WP_091399951.1, WP_091397971.1, WP_091394063.1, WP_091393271.1, WP_091400910.1, WP_091392111.1, WP_091392212.1, WP_091396697.1, WP_091400570.1, WP_091398046.1, WP_091394944.1, WP_091394369.1, WP_091401432.1, WP_091400743.1, WP_091392083.1, WP_091397275.1, WP_091395074.1, WP_091392283.1, WP_091394529.1, WP_091400630.1, WP_091401093.1, WP_091393229.1, WP_091392224.1, WP_091397427.1, WP_091397541.1, WP_091396799.1, WP_091396802.1, WP_091396805.1, WP_091396806.1, WP_091396809.1, WP_091398678.1, WP_091397354.1, WP_091395487.1, WP_091397277.1, WP_091400907.1, WP_091393467.1, WP_091392744.1